Organism: Davidia involucrata
Source: MapMan bin assignment (PLAZA 5.0)

Genes assigned to this bin (2):
- Dinv21262
- Dinv19825

MapMan bin: Lipid metabolism > phytosterol biosynthesis > plant sterol pathway > sterol delta14 reductase
Identifier: 5.5.1.3
Parent bin: Lipid metabolism > phytosterol biosynthesis > plant sterol pathway
